# Scara5
Organism: Mus musculus (translated from human by orthology)
Evidence: text mining, prediction, high-throughput screens or automatic expansion of pathway diagrams; not curated as such by hand
Identifier: Q8K299
Protein name: Scavenger receptor class A member 5

Text-mined or predicted regulation:
Snai1 (Zinc finger protein SNAI1) induces transcription of Scara5 [ExTRI; PMID 24061576]
Transcription factors without a cited paper, each regulates transcription of Scara5: Cebpa, E2f1, Egr1, Esr1, Foxa1, Gata3, Mitf, Stat1, Tfap2c [PAZAR, DoRothEA confidence D]; Ctcf [ENCODE-proximal, PAZAR, DoRothEA confidence D]; Foxp2, Tead2 [ReMap, DoRothEA confidence D]; Hnf4a [HOCOMOCO, PAZAR, DoRothEA confidence C]; Rad21 [ENCODE-proximal]